Urea degradation in Candidatus Accumulibacter cognatus

Class: Nitrogen metabolism. Proteins placed by automatic annotation (unreviewed entries).

Sub-pathway: CO(2) and NH(3) from urea (urease route)
Step 1 of 1: urease (EC 3.5.1.5). Genes: ureC (AW06_003358, A0A080M2V2), ureB (AW06_003357, A0A080M3F8), ureA (AW06_003356, A0A080M545)
  urea + 2 H2O + H(+) = hydrogencarbonate + 2 NH4(+) [RHEA:20557]
